Organism: Corynebacterium crudilactis. Proteins placed by automatic annotation (unreviewed entries).

Sub-pathway: FAD from FMN
Step 1 of 1: FAD synthase (EC 2.7.7.2); riboflavin kinase (EC 2.7.1.26). Genes: ccrud_08585 (A0A172QU84)
  FMN + ATP + H(+) = FAD + diphosphate [RHEA:17237]
  riboflavin + ATP = FMN + ADP + H(+) [RHEA:14357]

Pathway: FAD biosynthesis (cofactor biosynthesis) in Corynebacterium crudilactis.
